Phenylalanine metabolism - Aureibaculum algae
KEGG pathway fbe00360
Organism: Aureibaculum algae (Prokaryotes > Bacteria > Bacteroidota > Aureibaculum)
Projected from a reference pathway through KEGG orthologs, so not all of it need apply to this organism.
Class: Metabolism > Amino acid metabolism

Reactions:
  Phenylacetic acid => Phenylacetyl-CoA. ATP + Phenylacetic acid + CoA <=> AMP + Diphosphate + Phenylacetyl-CoA (R02539, EC 6.2.1.30). Catalysed by phenylacetate-CoA ligase: FF125_14280.
  Phenylacetyl-CoA => 2-(1,2-Epoxy-1,2-dihydrophenyl)acetyl-CoA. Phenylacetyl-CoA + Oxygen + NADPH + H+ <=> 2-(1,2-Epoxy-1,2-dihydrophenyl)acetyl-CoA + H2O + NADP+ (R09838, EC 1.14.13.149). Catalysed by ring-1,2-phenylacetyl-CoA epoxidase subunit PaaE: FF125_19475.
  (3S)-3-Hydroxyadipyl-CoA => 3-Oxoadipyl-CoA. (3S)-3-Hydroxyadipyl-CoA + NAD+ <=> 3-Oxoadipyl-CoA + NADH + H+ (R06941, EC 1.1.1.157, 1.1.1.35). Catalysed by 3-hydroxyacyl-CoA dehydrogenase: FF125_09045; 3-hydroxybutyryl-CoA dehydrogenase: FF125_09045, FF125_14125.
  Phenylpyruvate <=> L-Phenylalanine. L-Phenylalanine + 2-Oxoglutarate <=> Phenylpyruvate + L-Glutamate (R00694, EC 2.6.1.1, 2.6.1.9). Catalysed by aspartate aminotransferase: FF125_06335, FF125_18075; histidinol-phosphate aminotransferase: hisC (FF125_12605).
  D-Phenylalanine => Phenylpyruvate. D-Phenylalanine + H2O + Quinone <=> Phenylpyruvate + Ammonia + Hydroquinone (R01374, EC 1.4.5.1). Catalysed by D-amino-acid dehydrogenase: FF125_18745.
  Phenylpyruvate => 2-Hydroxyphenylacetate. Phenylpyruvate + Oxygen <=> 2-Hydroxyphenylacetate + CO2 (R01372, EC 1.13.11.27). Catalysed by 4-hydroxyphenylpyruvate dioxygenase: hppD (FF125_14740).
  2-Phenylacetamide => Phenylacetic acid. 2-Phenylacetamide + H2O <=> Phenylacetic acid + Ammonia (R02540, EC 3.5.1.4). Catalysed by amidase: FF125_16000.
  L-Phenylalanine => 2-Phenylacetamide. L-Phenylalanine + Oxygen <=> 2-Phenylacetamide + CO2 (R00698, EC 1.11.1.21). Catalysed by catalase-peroxidase: katG (FF125_12365).
  L-Phenylalanine => Phenethylamine. L-Phenylalanine <=> Phenethylamine + CO2 (R00699, EC 4.1.1.28). Catalysed by aromatic-L-amino-acid/L-tryptophan decarboxylase: FF125_05270, FF125_13515.
  L-Phenylalanine => L-Tyrosine. Tetrahydrobiopterin + L-Phenylalanine + Oxygen <=> Dihydrobiopterin + L-Tyrosine + H2O (R01795, EC 1.14.16.1). Catalysed by phenylalanine-4-hydroxylase: FF125_01175.
